Biosynthesis of various plant secondary metabolites - Caldimonas aquatica
KEGG pathway saqa00999
Organism: Caldimonas aquatica (Prokaryotes > Bacteria > Betaproteobacteria > Caldimonas)
Genes are placed on KEGG's reference pathway by orthology. The organism may not use every step.
Class: Metabolism > Biosynthesis of other secondary metabolites

## Reactions
- L-Methionine => S-Adenosyl-L-methionine. Orthophosphate + Diphosphate + S-Adenosyl-L-methionine <=> ATP + L-Methionine + H2O (R00177, EC 2.5.1.6). Catalysed by S-adenosylmethionine synthetase: metK (OMP39_11650).
- 3-Dehydroshikimate => 3,5-Dehydroshikimate. 3-Dehydroshikimate + NADP+ <=> 3,5-Dehydroshikimate + NADPH + H+ (R12885, EC 1.1.1.25). Catalysed by shikimate dehydrogenase: aroE (OMP39_12200).
